One subsystem of Pdigitatum (Penicillium-GEMs), a genome-scale metabolic model of Penicillium digitatum: 8 reactions and 5 genes.
The model file names no subsystems; reactions are grouped by the subsystem or pathway that their identifiers have in BiGG, VMH, KEGG or MetaCyc, so a group may be only a fragment of its pathway.

reaction | equation | compartment | EC | gene rule | PMID
no name ENZRXN-13736 | D-erythrose 4-phosphate + glycerone phosphate <=> D-sedoheptulose-1,7-bisphosphate | CCO-CYTOSOL | - | 6099 | -
no name ENZRXN-19349 | H+ + 1,3-bisphospho-D-glycerate + NADPH => D-glyceraldehyde 3-phosphate + NADP+ + phosphate | CCO-CYTOSOL | - | 4552 | -
no name ENZRXN-168 | D-glyceraldehyde 3-phosphate + D-sedoheptulose 7-phosphate <=> D-ribose 5-phosphate + D-xylulose 5-phosphate | CCO-CYTOSOL | - | 7546 | -
no name ENZRXN-185 | D-ribose 5-phosphate <=> D-ribulose 5-phosphate | CCO-CYTOSOL | - | 315 | -
no name RIBULP3EPIM-ENZRXN | D-ribulose 5-phosphate <=> D-xylulose 5-phosphate | CCO-CYTOSOL | - | 7454 | -
no name ENZRXN-167 | D-xylulose 5-phosphate + D-erythrose 4-phosphate <=> D-glyceraldehyde 3-phosphate + beta-D-fructofuranose 6-phosphate | CCO-CYTOSOL | - | 7546 | -
no name ENZRXN-13719 | D-ribulose 5-phosphate + ATP => D-ribulose-1,5-bisphosphate + H+ + ADP | CCO-CYTOSOL | - | - | -
no name ENZRXN-122 | H2O + D-ribulose-1,5-bisphosphate + CO2 => 2 3-phospho-D-glycerate + 2 H+ | CCO-CYTOSOL | - | - | -

Subsystem: Calvin-Benson-Bassham cycle